EMBL GEMs Legionella hackeliae ATCC 35250: Histidine metabolism
Organism: Legionella hackeliae ATCC 35250
14 reactions and 17 genes.
The model file names no subsystems; reactions are grouped by the subsystem or pathway that their identifiers have in BiGG, VMH, KEGG or MetaCyc, so a group may be only a fragment of its pathway.

1. Phosphoribosylpyrophosphate synthetase (PRPPS), EC 2.7.6.1
   ATP + Alpha-D-Ribose 5-phosphate <=> AMP + H+ + 5-Phospho-alpha-D-ribose 1-diphosphate  (cytosol)
   Genes: WP_045106284.1 or WP_045107019.1

2. ATP phosphoribosyltransferase (ATPPRT), EC 2.4.2.17
   ATP + 5-Phospho-alpha-D-ribose 1-diphosphate => Diphosphate + 1-(5-Phosphoribosyl)-ATP  (cytosol)
   Genes: WP_045105827.1

3. Phosphoribosyl-ATP pyrophosphatase (PRATPP), EC 3.6.1.31
   H2O + 1-(5-Phosphoribosyl)-ATP => H+ + Diphosphate + 1-(5-Phosphoribosyl)-AMP  (cytosol)
   Genes: WP_045105820.1

4. Phosphoribosyl-AMP cyclohydrolase (PRAMPC), EC 3.5.4.19
   H2O + 1-(5-Phosphoribosyl)-AMP => 1-(5-Phosphoribosyl)-5-[(5-phosphoribosylamino)methylideneamino]imidazole-4-carboxamide  (cytosol)
   Genes: WP_045105820.1

5. 1-(5-phosphoribosyl)-5-[(5-phosphoribosylamino)methylideneamino)imidazole-4-carboxamide isomerase (PRMICI), EC 5.3.1.16
   1-(5-Phosphoribosyl)-5-[(5-phosphoribosylamino)methylideneamino]imidazole-4-carboxamide <=> 5-[(5-phospho-1-deoxyribulos-1-ylamino)methylideneamino]-1-(5-phosphoribosyl)imidazole-4-carboxamide  (cytosol)
   Genes: WP_045105822.1

6. Imidazole-glycerol-3-phosphate synthase (IG3PS), EC 4.1.3.-
   L-Glutamine + 5-[(5-phospho-1-deoxyribulos-1-ylamino)methylideneamino]-1-(5-phosphoribosyl)imidazole-4-carboxamide => 5-Amino-1-(5-Phospho-D-ribosyl)imidazole-4-carboxamide + D-erythro-1-(Imidazol-4-yl)glycerol 3-phosphate + L-Glutamate + H+  (cytosol)
   Genes: (WP_045105636.1 and WP_052673598.1) or (WP_045105821.1 and WP_045105823.1)

7. Imidazoleglycerol-phosphate dehydratase (IGPDH), EC 4.2.1.19
   D-erythro-1-(Imidazol-4-yl)glycerol 3-phosphate => H2O + 3-(Imidazol-4-yl)-2-oxopropyl phosphate  (cytosol)
   Genes: WP_045105824.1

8. Histidinol-phosphate transaminase (HSTPT), EC 2.6.1.9
   L-Glutamate + 3-(Imidazol-4-yl)-2-oxopropyl phosphate => 2-Oxoglutarate + L-Histidinol phosphate  (cytosol)
   Genes: WP_045105825.1

9. Histidinol-phosphatase (HISTP), EC 3.1.3.15
   H2O + L-Histidinol phosphate => L-Histidinol + Phosphate  (cytosol)
   Genes: WP_045105314.1 or WP_045105824.1

10. Histidinol dehydrogenase (HISTD), EC 1.1.1.23
   H2O + L-Histidinol + 2 NAD+ => 3 H+ + L-Histidine + 2 NADH  (cytosol)
   Genes: WP_045105826.1

11. Histidase r (HISDr), EC 4.3.1.3
   L-Histidine => Ammonium + Urocanate  (cytosol)
   Genes: WP_045106129.1

12. Urocanase (URCN), EC 4.2.1.49
   H2O + Urocanate => 4-Imidazolone-5-propanoate  (cytosol)
   Genes: WP_045106130.1

13. Imidazolonepropionase (IZPN), EC 3.5.2.7
   H2O + 4-Imidazolone-5-propanoate => H+ + N-Formimidoyl-L-glutamate  (cytosol)
   Genes: WP_045106579.1

14. Formimidoylglutamase (FGLU), EC 3.5.3.8
   H+ + H2O + N-Formimidoyl-L-glutamate => L-Glutamate + Formamide  (cytosol)
   Genes: WP_045106582.1